# Pyruvate metabolism - Flavobacteriaceae bacterium AU392
KEGG pathway fbq00620
Organism: Flavobacteriaceae bacterium AU392 (Prokaryotes > Bacteria > Bacteroidota > unclassified Flavobacteriaceae)
Derived from the reference map by orthology, which does not show that the pathway is active here.
Class: Metabolism > Carbohydrate metabolism

Pyruvate oxidation, pyruvate => acetyl-CoA (module M00307, complete in this genome):
(1) Pyruvate + Thiamin diphosphate => 2-(alpha-Hydroxyethyl)thiamine diphosphate. Pyruvate + Thiamin diphosphate <=> 2-(alpha-Hydroxyethyl)thiamine diphosphate + CO2 (R00014, EC 1.2.4.1). Catalysed by pyruvate dehydrogenase E1 component subunit alpha: pdhA (D1817_13950); pyruvate dehydrogenase E1 component subunit beta: D1817_03675.
(2) 2-(alpha-Hydroxyethyl)thiamine diphosphate + Enzyme N6-(lipoyl)lysine <=> [Dihydrolipoyllysine-residue acetyltransferase] S-acetyldihydrolipoyllysine + Thiamin diphosphate (R03270, EC 1.2.4.1). Catalysed by pyruvate dehydrogenase E1 component subunit alpha: pdhA; pyruvate dehydrogenase E1 component subunit beta: D1817_03675.
(3) [Dihydrolipoyllysine-residue acetyltransferase] S-acetyldihydrolipoyllysine <=> Acetyl-CoA + Enzyme N6-(dihydrolipoyl)lysine. Acetyl-CoA + Enzyme N6-(dihydrolipoyl)lysine <=> CoA + [Dihydrolipoyllysine-residue acetyltransferase] S-acetyldihydrolipoyllysine (R02569, EC 2.3.1.12). Catalysed by pyruvate dehydrogenase E2 component (dihydrolipoyllysine-residue acetyltransferase): D1817_13945.
* Alternative to steps 1-3: Pyruvate => Acetyl-CoA. Pyruvate + CoA + NAD+ <=> Acetyl-CoA + CO2 + NADH + H+ (R00209, EC 1.2.1.104). Catalysed by pyruvate dehydrogenase E1 component subunit alpha: pdhA; pyruvate dehydrogenase E1 component subunit beta: D1817_03675; dihydrolipoyl dehydrogenase: lpdA (D1817_07970), lpdA (D1817_10055); pyruvate dehydrogenase E2 component (dihydrolipoyllysine-residue acetyltransferase): D1817_13945. Alternatively: 2 Reduced ferredoxin + Acetyl-CoA + CO2 + 2 H+ <=> 2 Oxidized ferredoxin + Pyruvate + CoA (R01196, EC 1.2.7.1). Catalysed by pyruvate-ferredoxin/flavodoxin oxidoreductase: D1817_10685. Alternatively: Pyruvate + CoA + Oxidized flavodoxin <=> Acetyl-CoA + CO2 + Reduced flavodoxin (R10866, EC 1.2.8.1). Catalysed by pyruvate-ferredoxin/flavodoxin oxidoreductase: D1817_10685.
(4) Enzyme N6-(dihydrolipoyl)lysine <=> Enzyme N6-(lipoyl)lysine. Enzyme N6-(dihydrolipoyl)lysine + NAD+ <=> Enzyme N6-(lipoyl)lysine + NADH + H+ (R07618, EC 1.8.1.4). Catalysed by dihydrolipoyl dehydrogenase: lpdA.

Further reactions:
* (S)-Malate <=> Pyruvate + CO2. (S)-Malate + NADP+ <=> Pyruvate + CO2 + NADPH + H+ (R00216, EC 1.1.1.40). Catalysed by malate dehydrogenase (oxaloacetate-decarboxylating)(NADP+): D1817_03265.
* Oxaloacetate <=> (S)-Malate. (S)-Malate + NAD+ <=> Oxaloacetate + NADH + H+ (R00342, EC 1.1.1.37). Catalysed by malate dehydrogenase: mdh (D1817_05120).
* Phosphoenolpyruvate => Pyruvate. ATP + Pyruvate <=> ADP + Phosphoenolpyruvate (R00200, EC 2.7.1.40). Catalysed by pyruvate kinase: pyk (D1817_02205).
* Acetate <=> Acetyl adenylate. ATP + Acetate <=> Diphosphate + Acetyl adenylate (R00316, EC 6.2.1.1). Catalysed by acetyl-CoA synthetase: acs (D1817_10510).
* Acetyl adenylate <=> Acetyl-CoA. Acetyl adenylate + CoA <=> AMP + Acetyl-CoA (R00236, EC 6.2.1.1). Catalysed by acetyl-CoA synthetase: acs.
* Acetyl-CoA => Acetoacetyl-CoA. 2 Acetyl-CoA <=> CoA + Acetoacetyl-CoA (R00238, EC 2.3.1.9). Catalysed by acetyl-CoA C-acetyltransferase: D1817_09745.
* (S)-Malate <=> Pyruvate. (S)-Malate + NAD+ <=> Pyruvate + CO2 + NADH + H+ (R00214, EC 1.1.1.38). Catalysed by malate dehydrogenase (oxaloacetate-decarboxylating): D1817_04335.
* Pyruvate => Oxaloacetate. ATP + Pyruvate + HCO3- <=> ADP + Orthophosphate + Oxaloacetate (R00344, EC 6.4.1.1). Catalysed by pyruvate carboxylase subunit A: accC (D1817_10330).
* Acetyl-CoA => Malonyl-CoA. ATP + Acetyl-CoA + HCO3- <=> ADP + Orthophosphate + Malonyl-CoA (R00742, EC 6.4.1.2). Catalysed by acetyl-CoA carboxylase, biotin carboxylase subunit: accC (D1817_01940); acetyl-CoA carboxylase carboxyl transferase subunit alpha: D1817_12090; acetyl-CoA carboxylase carboxyl transferase subunit beta: accD (D1817_13655); acetyl-CoA carboxylase biotin carboxyl carrier protein: accB (D1817_01935).
* Acetyl-CoA => alpha-Isopropylmalate. alpha-Isopropylmalate + CoA <=> Acetyl-CoA + 3-Methyl-2-oxobutanoic acid + H2O (R01213, EC 2.3.3.13). Catalysed by 2-isopropylmalate synthase: D1817_14695.
* Oxaloacetate <=> Phosphoenolpyruvate. ATP + Oxaloacetate <=> ADP + Phosphoenolpyruvate + CO2 (R00341, EC 4.1.1.49). Catalysed by phosphoenolpyruvate carboxykinase (ATP): pckA (D1817_00345).
* Phosphoenolpyruvate => Pyruvate. Nucleoside triphosphate + Pyruvate <=> NDP + Phosphoenolpyruvate (R02320, EC 2.7.1.40). Catalysed by pyruvate kinase: pyk.
* (S)-Malate <=> Fumarate. (S)-Malate <=> Fumarate + H2O (R01082, EC 4.2.1.2). Catalysed by fumarate hydratase, class II: fumC (D1817_08445).
* Acetaldehyde <=> Acetate. Acetaldehyde + NAD+ + H2O <=> Acetate + NADH + H+ (R00710, EC 1.2.1.3). Catalysed by aldehyde dehydrogenase (NAD+): D1817_08140.
* Ethanol <=> Acetaldehyde. Ethanol + NAD+ <=> Acetaldehyde + NADH + H+ (R00754, EC 1.1.1.1). Catalysed by alcohol dehydrogenase, propanol-preferring: D1817_04575.
* (R)-S-Lactoylglutathione <=> Methylglyoxal. (R)-S-Lactoylglutathione <=> Glutathione + Methylglyoxal (R02530, EC 4.4.1.5). Catalysed by lactoylglutathione lyase: D1817_13870.

Modules complete in this genome:
* Pyruvate oxidation, pyruvate => acetyl-CoA (M00307)
